Pathway: Carbon fixation in photosynthetic organisms - Paracoccus ferrooxidans
KEGG pathway pfeo00710
Organism: Paracoccus ferrooxidans (Prokaryotes > Bacteria > Alphaproteobacteria > Paracoccus)
Derived from the reference map by orthology, which does not show that the pathway is active here.
Class: Metabolism > Energy metabolism

[Reductive pentose phosphate cycle (Calvin cycle) (module M00165, complete in this genome)]
(1) CO2 + D-Ribulose 1,5-bisphosphate => 3-Phospho-D-glycerate. D-Ribulose 1,5-bisphosphate + CO2 + H2O <=> 2 3-Phospho-D-glycerate (R00024, EC 4.1.1.39). Catalysed by ribulose-bisphosphate carboxylase large chain: E3U26_01300; ribulose-bisphosphate carboxylase small chain: E3U26_01295.
(2) 3-Phospho-D-glycerate => 3-Phospho-D-glyceroyl phosphate. ATP + 3-Phospho-D-glycerate <=> ADP + 3-Phospho-D-glyceroyl phosphate (R01512, EC 2.7.2.3). Catalysed by phosphoglycerate kinase: E3U26_19785.
(3) 3-Phospho-D-glyceroyl phosphate => D-Glyceraldehyde 3-phosphate. D-Glyceraldehyde 3-phosphate + Orthophosphate + NAD+ <=> 3-Phospho-D-glyceroyl phosphate + NADH + H+ (R01061, EC 1.2.1.12). Catalysed by glyceraldehyde 3-phosphate dehydrogenase (phosphorylating): gap (E3U26_17380).
(4) D-Glyceraldehyde 3-phosphate <=> Glycerone phosphate (R01015, EC 5.3.1.1). Catalysed by triosephosphate isomerase (TIM): E3U26_19665.
(5) D-Glyceraldehyde 3-phosphate + Glycerone phosphate => D-Fructose 1,6-bisphosphate. D-Fructose 1,6-bisphosphate <=> Glycerone phosphate + D-Glyceraldehyde 3-phosphate (R01068, EC 4.1.2.13). Catalysed by fructose-bisphosphate aldolase, class II: E3U26_01305; fructose-bisphosphate aldolase, class I: E3U26_19795.
(6) D-Fructose 1,6-bisphosphate => D-Fructose 6-phosphate. D-Fructose 1,6-bisphosphate + H2O <=> D-Fructose 6-phosphate + Orthophosphate (R00762, EC 3.1.3.11). Catalysed by fructose-1,6-bisphosphatase I: E3U26_01320; fructose-1,6-bisphosphatase II / sedoheptulose-1,7-bisphosphatase: glpX (E3U26_20060).
(7) D-Fructose 6-phosphate + D-Glyceraldehyde 3-phosphate <=> D-Erythrose 4-phosphate + D-Xylulose 5-phosphate (R01067, EC 2.2.1.1). Catalysed by transketolase: tkt (E3U26_01310), tkt (E3U26_21330).
(8) D-Erythrose 4-phosphate + Glycerone phosphate => Sedoheptulose 1,7-bisphosphate. Sedoheptulose 1,7-bisphosphate <=> Glycerone phosphate + D-Erythrose 4-phosphate (R01829, EC 4.1.2.13). Catalysed by fructose-bisphosphate aldolase, class II: E3U26_01305; fructose-bisphosphate aldolase, class I: E3U26_19795.
(9) From the product of step 7: D-Erythrose 4-phosphate + D-Fructose 6-phosphate => Sedoheptulose 7-phosphate + D-Glyceraldehyde 3-phosphate. Sedoheptulose 7-phosphate + D-Glyceraldehyde 3-phosphate <=> D-Erythrose 4-phosphate + D-Fructose 6-phosphate (R08575, EC 2.2.1.2). Catalysed by transaldolase: fsa (E3U26_09890).
(10) From the product of step 8: Sedoheptulose 1,7-bisphosphate => Sedoheptulose 7-phosphate. Sedoheptulose 1,7-bisphosphate + H2O <=> Sedoheptulose 7-phosphate + Orthophosphate (R01845, EC 3.1.3.11, 3.1.3.37). Catalysed by fructose-1,6-bisphosphatase II / sedoheptulose-1,7-bisphosphatase: glpX.
(11) Sedoheptulose 7-phosphate + D-Glyceraldehyde 3-phosphate <=> D-Ribose 5-phosphate + D-Xylulose 5-phosphate (R01641, EC 2.2.1.1). Catalysed by transketolase: tkt.
(12) D-Ribose 5-phosphate <=> D-Ribulose 5-phosphate (R01056, EC 5.3.1.6). Catalysed by ribose 5-phosphate isomerase A: rpiA (E3U26_02300).
(13) From the product of step 11: D-Xylulose 5-phosphate => D-Ribulose 5-phosphate. D-Ribulose 5-phosphate <=> D-Xylulose 5-phosphate (R01529, EC 5.1.3.1). Catalysed by ribulose-phosphate 3-epimerase: E3U26_09500.
(14) D-Ribulose 5-phosphate => D-Ribulose 1,5-bisphosphate. ATP + D-Ribulose 5-phosphate <=> ADP + D-Ribulose 1,5-bisphosphate (R01523, EC 2.7.1.19). Catalysed by phosphoribulokinase: E3U26_01315.

[CAM (Crassulacean acid metabolism), light (module M00169, complete in this genome)]
(1) (S)-Malate <=> Pyruvate + CO2. (S)-Malate + NADP+ <=> Pyruvate + CO2 + NADPH + H+ (R00216, EC 1.1.1.40). Catalysed by malate dehydrogenase (oxaloacetate-decarboxylating)(NADP+): E3U26_04820, E3U26_11060.
(2) Pyruvate => Phosphoenolpyruvate. ATP + Pyruvate + Orthophosphate <=> AMP + Phosphoenolpyruvate + Diphosphate (R00206, EC 2.7.9.1). Catalysed by pyruvate, orthophosphate dikinase: E3U26_10335.

[Further reactions]
* Oxaloacetate => (S)-Malate. (S)-Malate + NAD+ <=> Oxaloacetate + NADH + H+ (R00342, EC 1.1.1.37). Catalysed by malate dehydrogenase: mdh (E3U26_10430).
* Oxaloacetate => Phosphoenolpyruvate. ATP + Oxaloacetate <=> ADP + Phosphoenolpyruvate + CO2 (R00341, EC 4.1.1.49). Catalysed by phosphoenolpyruvate carboxykinase (ATP): E3U26_17905.

[Modules complete in this genome]
* Reductive pentose phosphate cycle (Calvin cycle) (M00165)
* CAM (Crassulacean acid metabolism), light (M00169)
